Organism: Rubinisphaera brasiliensis DSM 5305, genome GCF_000165715.2 (Planctomycetota); 4 of 37 orthologous groups of one pathway present.

- SctL, Flagellar biosynthesis/Type III secretion system stator protein FliH/YscL/OrgB/HrpE, SctL family (COG1317): PLABR_RS12370 (WP_013628784.1, 233 aa)
- SctN, Flagellar biosynthesis/Type III secretion system ATPase FliI/YscN/InvC/EscN, SctN family (COG1157): PLABR_RS12375 (WP_013628785.1, 442 aa)
- SctQ, Flagellar biosynthesis/Type III secretion system protein FliN/YscQ/SpaO/HrcQ, SctQ family (COG1886): PLABR_RS12425 (WP_013628795.1, 227 aa), PLABR_RS24430 (WP_013627215.1, 295 aa)
- YopM, Type III secretion system effector YopM, contains leucine-rich repeats (COG4886): PLABR_RS06935 (WP_013627727.1, 356 aa), PLABR_RS08325 (WP_013627991.1, 1046 aa), PLABR_RS14870 (WP_013629267.1, 381 aa), PLABR_RS17800 (WP_013629854.1, 451 aa), PLABR_RS22605 (WP_013630788.1, 407 aa), PLABR_RS26175 (WP_013628538.1, 268 aa)
Not found in this genome: FlgN (COG3418), MltE (COG0741), LcrH (COG6021), LcrQ (COG6030), SctA (COG6009), SctB (COG6010), SctD (COG6011), SctE (COG5613), SctF (COG6012), SctG (COG3126), SctI (COG6013), SctJ (COG4669), SctK (COG6014), SctO (COG6015), SctP (COG6016), SctR (COG4790), SctS (COG4794), SctT (COG4791), SctU (COG4792), SctV (COG4789), SctW (COG6017), SycN (COG6023), TyeA (COG6024), YlqH (COG2257), YopE (COG6025), YopH (COG5599), YopP (COG6026), YopR (COG6028), YopT (COG6029), YscB (COG6020), YscE (COG6019), YscG (COG6018), YscX (COG6022)

Pathway or system: Type III secretion system.
